Nitrogen metabolism in Aspergillus oryzae
Subsystem of pAo_NRRL_3483 (panAsp-GEM), a genome-scale metabolic model of Aspergillus oryzae. It holds 19 reactions and 19 genes.

- nitrate + NADPH + hydrogen => H2O + nitrite + NADP(+) in the cytoplasm. Nitrate reductase (NADPH) (EC 1.7.1.3), encoded by cluster_2971.
- nitrite + 3 NADPH => H2O + ammonium hydroxide + 3 NADP(+) in the cytoplasm. Nitrite reductase (EC 1.7.1.4), encoded by cluster_672.
- H2O + NH3 <=> ammonium hydroxide in the cytoplasm. Spontaneous conversion, no gene assigned.
- nitrate + NADH + hydrogen => H2O + nitrite + NAD(+) in the cytoplasm. Nitrate reductase (NADH) (EC 1.7.1.1), encoded by cluster_1251.
- ATP + CO2 + H2O + urea => ADP + phosphate + urea-1-carboxylate in the cytoplasm. Urea amidolyase (EC 6.3.4.6), encoded by cluster_4892.
- urea-1-carboxylate + H2O => 2 CO2 + 2 NH3 in the cytoplasm. Allophanate hydrolase (EC 3.5.1.54), encoded by cluster_6563.
- allantoin + H2O <=> allantoate in the cytoplasm. Allantoinase (EC 3.5.2.5), encoded by cluster_8082.
- allantoate + H2O <=> (-)-ureidoglycolate + urea in the peroxisome. Allantoicase (EC 3.5.3.4), encoded by cluster_14562.
- (-)-ureidoglycolate => glyoxylate + urea in the peroxisome. Ureidoglycolate hydrolase (EC 4.3.2.3), encoded by cluster_5303.
- H2O + urea => CO2 + 2 NH3 in the cytoplasm. Urease (EC 3.5.1.5), encoded by cluster_1573.
- nitrile => monocarboxylic acid anion + NH3 in the cytoplasm. Nitrilase (EC 3.5.5.1), encoded by cluster_13072 or cluster_2168 or cluster_3517.
- 2 2-nitropropane + oxygen => 2 acetone + 2 nitrite in the cytoplasm. 2-nitropropane dioxygenase (EC 1.13.11.32), encoded by cluster_11843 or cluster_11937 or cluster_4308 or cluster_7245.
- CO2 + H2O => HCO3 in the cytoplasm. Carbonic anhydrase (EC 4.2.1.1), encoded by cluster_14307.
- cyanate + H2O => carbamate in the cytoplasm. Cyanate lyase (EC 4.2.1.104), encoded by cluster_9412.
- carbamate => CO2 + NH3 in the cytoplasm. Spontaneous conversion, no gene assigned.
- L-glutamate => threo-3-methyl-L-aspartate in the cytoplasm. Methylaspartate mutase (EC 5.4.99.1), no gene assigned.
- threo-3-methyl-L-aspartate => mesaconate + NH3 in the cytoplasm. Methylaspartate ammonia-lyase (EC 4.3.1.2), encoded by cluster_9138.
- H2O + mesaconate => citramalate in the cytoplasm. Mesaconate hydratase (EC 4.2.1.34), no gene assigned.
- citramalate => acetate + pyruvate in the cytoplasm. Citramalate lyase (EC 4.1.3.22), no gene assigned.

Genes: cluster_672, cluster_2971, cluster_1251, cluster_4892, cluster_6563, cluster_8082, cluster_14562, cluster_5303, cluster_1573, cluster_13072, cluster_2168, cluster_3517, cluster_11843, cluster_11937, cluster_4308, cluster_7245, cluster_14307, cluster_9412, cluster_9138